# RNA biosynthesis > transcriptional regulation > NIN-like  transcription factor superfamily > transcription factor (NLP)

Organism: Selaginella moellendorffii
Source: MapMan bin assignment (PLAZA 5.0)

Genes assigned to this bin (4):
- SMO137G0339
- SMO228G0015
- SMO228G0043
- SMO358G0514

Identifier: 15.5.6.2
Parent bin: RNA biosynthesis > transcriptional regulation > NIN-like  transcription factor superfamily
